LPS lipid A biosynthesis in Paranoxybacillus vitaminiphilus

Class: Bacterial outer membrane biogenesis. Proteins placed by automatic annotation (unreviewed entries).

Member: UDP-N-acetylglucosamine diphosphorylase (EC 2.7.7.23); glucosamine-1-phosphate N-acetyltransferase (EC 2.3.1.157). Genes: glmU (B0I26_11835, A0A327Y6X4)
  N-acetyl-alpha-D-glucosamine 1-phosphate + UTP + H(+) = UDP-N-acetyl-alpha-D-glucosamine + diphosphate [RHEA:13509]
  alpha-D-glucosamine 1-phosphate + acetyl-CoA = N-acetyl-alpha-D-glucosamine 1-phosphate + CoA + H(+) [RHEA:13725]
